Organism: Daucus carota
Source: MapMan bin assignment (PLAZA 5.0)

Genes assigned to this bin (2):
- DCAR_004993
- DCAR_029776

MapMan bin: Cell cycle organisation > germline development > male germ cell division > transcription factor (DUO1)
Identifier: 13.7.1.1
Parent bin: Cell cycle organisation > germline development > male germ cell division
